Glycogen biosynthesis in Nostoc piscinale CENA21

Class: Glycan biosynthesis. Proteins placed by automatic annotation (unreviewed entries).

Member: glucose-1-phosphate adenylyltransferase (EC 2.7.7.27). Genes: glgC (ACX27_27915, A0A0M4T8B5)
  alpha-D-glucose 1-phosphate + ATP + H(+) = ADP-alpha-D-glucose + diphosphate [RHEA:12120]
Member: starch synthase (EC 2.4.1.21). Genes: glgA (ACX27_28960, A0A0M5MJE3)
  [(1->4)-alpha-D-glucosyl](n) + ADP-alpha-D-glucose = [(1->4)-alpha-D-glucosyl](n+1) + ADP + H(+) [RHEA:18189]
Other members. Genes: glgB (ACX27_06100, A0A0M4T949)
